D-glycero-D-manno-heptose 7-phosphate biosynthesis in Shewanella insulae

Class: Carbohydrate biosynthesis. Proteins placed by automatic annotation (unreviewed entries).

Sub-pathway: D-glycero-alpha-D-manno-heptose 7-phosphate and D-glycero-beta-D-manno-heptose 7-phosphate from sedoheptulose 7-phosphate
Step 1 of 1: D-sedoheptulose-7-phosphate isomerase (EC 5.3.1.28). Genes: gmhA (GNT65_18705, A0A6L7I322)
  2 D-sedoheptulose 7-phosphate = D-glycero-alpha-D-manno-heptose 7-phosphate + D-glycero-beta-D-manno-heptose 7-phosphate [RHEA:27489]
